Solute transport > carrier-mediated transport > CDF superfamily > CDF family
Triticum turgidum, MapMan bin assignment (PLAZA 5.0)

Identifier: 24.2.9.2
Parent bin: Solute transport > carrier-mediated transport > CDF superfamily
Child terms with annotated genes: Solute transport > carrier-mediated transport > CDF superfamily > CDF family > iron/zinc cation transporter (Fe/Zn-CDF) (2); Solute transport > carrier-mediated transport > CDF superfamily > CDF family > manganese cation transporter (Mn-CDF) (7); Solute transport > carrier-mediated transport > CDF superfamily > CDF family > zinc cation transporter (Zn-CDF) (7); Solute transport > carrier-mediated transport > CDF superfamily > CDF family > metal cation transporter (2)

Solute transport > carrier-mediated transport > CDF superfamily > CDF family > iron/zinc cation transporter (Fe/Zn-CDF) (2):
TRITD4Av1G075650, TRITD4Bv1G099260

Solute transport > carrier-mediated transport > CDF superfamily > CDF family > manganese cation transporter (Mn-CDF) (7):
TRITD6Bv1G188830, TRITD3Bv1G010420, TRITD3Av1G215930, TRITD3Av1G010130, TRITD6Av1G195720, TRITD4Bv1G141020, TRITD4Av1G028580

Solute transport > carrier-mediated transport > CDF superfamily > CDF family > zinc cation transporter (Zn-CDF) (7):
TRITD1Av1G024340 TRITD1Bv1G032000 TRITD2Av1G039940 TRITD2Bv1G053810 TRITD4Bv1G185790 TRITD6Av1G226840 TRITD6Bv1G227560

Solute transport > carrier-mediated transport > CDF superfamily > CDF family > metal cation transporter (2):
TRITD2Av1G156950 TRITD2Bv1G132910
